RNA biosynthesis > RNA polymerase II-dependent transcription > transcription elongation > ELONGATOR transcription elongation complex > component ELP6
Elaeis guineensis, MapMan bin assignment (PLAZA 5.0)

Identifier: 15.3.5.2.6
Parent bin: RNA biosynthesis > RNA polymerase II-dependent transcription > transcription elongation > ELONGATOR transcription elongation complex

Genes assigned to this bin (1):
- p5.00_sc00121_p0097
